Adenosylcobalamin biosynthesis in Nocardia aurantia

Class: Cofactor biosynthesis. Proteins placed by automatic annotation (unreviewed entries).

Sub-pathway: cob(II)yrinate a,c-diamide from precorrin-2 (aerobic route)
Step 9 of 10: hydrogenobyrinic acid a,c-diamide synthase (glutamine-hydrolyzing) (EC 6.3.5.9). Genes: cbiA (NRB56_63360, A0A7K0DY58)
  hydrogenobyrinate + 2 L-glutamine + 2 ATP + 2 H2O = hydrogenobyrinate a,c-diamide + 2 L-glutamate + 2 ADP + 2 phosphate + 2 H(+) [RHEA:12544]

Sub-pathway: adenosylcobalamin from cob(II)yrinate a,c-diamide
Step 2 of 7: corrinoid adenosyltransferase (EC 2.5.1.17). Genes: NRB56_56680 (A0A7K0DWB2)
  2 cob(II)alamin + reduced [electron-transfer flavoprotein] + 2 ATP = 2 adenosylcob(III)alamin + 2 triphosphate + oxidized [electron-transfer flavoprotein] + 3 H(+) [RHEA:28671]
  2 cob(II)yrinate a,c diamide + reduced [electron-transfer flavoprotein] + 2 ATP = 2 adenosylcob(III)yrinate a,c-diamide + 2 triphosphate + oxidized [electron-transfer flavoprotein] + 3 H(+) [RHEA:11528]
Step 7 of 7: adenosylcobinamide-GDP ribazoletransferase (EC 2.7.8.26). Genes: cobS (NRB56_11830, A0A7K0DII9)
  alpha-ribazole 5'-phosphate + adenosylcob(III)inamide-GDP = adenosylcob(III)alamin 5'-phosphate + GMP + H(+) [RHEA:23560]
  alpha-ribazole + adenosylcob(III)inamide-GDP = adenosylcob(III)alamin + GMP + H(+) [RHEA:16049]

Not placed at a step:
Member: nicotinate-nucleotide--dimethylbenzimidazole phosphoribosyltransferase (EC 2.4.2.21). Genes: cobT (NRB56_11840, A0A7K0DIY5)
  5,6-dimethylbenzimidazole + nicotinate beta-D-ribonucleotide = alpha-ribazole 5'-phosphate + nicotinate + H(+) [RHEA:11196]
Other members. Genes: cobD (NRB56_12480, A0A7K0DJE1), cobL (NRB56_35490, A0A7K0DQB3), cobH (NRB56_35440, A0A7K0DQH5), cobIJ (NRB56_35450, A0A7K0DRF6), cobK (NRB56_35470, A0A7K0DT03), cobM (NRB56_59620, A0A7K0DX46), cobQ_1 (NRB56_63250, A0A7K0DZM1)
